Glutathione metabolism in Fusobacterium varium ATCC 27725
Subsystem of AGORA2 Fusobacterium varium ATCC 27725, a genome-scale metabolic model of Fusobacterium varium ATCC 27725, version 2.01. It holds 5 reactions and 10 genes.

1. (5-Glutamyl)-peptide:amino-acid 5-glutamyltransferase, EC 2.3.2.2
   L-3-Cyanoalanine + L-glutamate + proton <-> gamma-Glutamyl-beta-cyanoalanine + Water  (cytosol)
   Genes: 469618.3.peg.1025 or 469618.3.peg.353 or (469618.3.peg.411 and 469618.3.peg.412)

2. (5-Glutamyl)-peptide:amino-acid 5-glutamyltransferase, EC 2.3.2.2
   L-3-Cyanoalanine + L-glutamate + 2 proton -> gamma-Glutamyl-3-aminopropiononitrile + Carbon dioxide + Water  (cytosol)
   Genes: 469618.3.peg.1025 or 469618.3.peg.353 or (469618.3.peg.411 and 469618.3.peg.412)

3. Alanyl Aminopeptidase (Cys-Gly), EC 3.4.11.1, 3.4.11.2, 3.4.11.23, 3.4.13.-, 3.4.13.18
   L-cysteinylglycine + Water -> L-cysteine + Glycine  (cytosol)
   Genes: 469618.3.peg.1321 or 469618.3.peg.1321 or 469618.3.peg.257 or 469618.3.peg.2602 or 469618.3.peg.29 or 469618.3.peg.951

4. Glutathione Synthetase, EC 6.3.2.3
   ATP + gamma-L-Glutamyl-L-cysteine + Glycine -> ADP + Reduced glutathione + proton + hydrogenphosphate  (cytosol)
   Genes: 469618.3.peg.1553

5. Gamma-glutamyltransferase, EC 2.3.2.2
   L-cysteinylglycine + L-glutamate -> Reduced glutathione + Water  (cytosol)
   Genes: 469618.3.peg.1025 or 469618.3.peg.353 or (469618.3.peg.411 and 469618.3.peg.412)